Organism: Nothobranchius furzeri. Proteins placed by automatic annotation (unreviewed entries).

Member: hyaluronan synthase (EC 2.4.1.212). Genes: HAS2 (A0A8C6NKT7)
  [hyaluronan](n) + UDP-N-acetyl-alpha-D-glucosamine = N-acetyl-beta-D-glucosaminyl-(1->4)-[hyaluronan](n) + UDP + H(+) [RHEA:20465]
  N-acetyl-beta-D-glucosaminyl-(1->4)-[hyaluronan](n) + UDP-alpha-D-glucuronate = [hyaluronan](n+1) + UDP + H(+) [RHEA:12528]

Pathway: hyaluronan biosynthesis (glycan biosynthesis) in Nothobranchius furzeri.
